Organism: Solanum lycopersicum
Source: MapMan bin assignment (PLAZA 5.0)

Factor (2):
LOC101248693 Solyc12g010870.3

Factor (1):
- LOC101245219 (uncharacterized LOC101245219)

Factor (1):
- Solyc01g110160.4

MapMan bin: Photosynthesis > photophosphorylation > ATP synthase complex > assembly
Identifier: 1.1.9.3
Parent bin: Photosynthesis > photophosphorylation > ATP synthase complex
Child terms with annotated genes: Photosynthesis > photophosphorylation > ATP synthase complex > assembly > assembly factor (CGL160) (2); Photosynthesis > photophosphorylation > ATP synthase complex > assembly > assembly factor (BFA1) (1); Photosynthesis > photophosphorylation > ATP synthase complex > assembly > assembly factor (BFA3) (1)
